MapMan bin: Photosynthesis > photophosphorylation > ATP synthase complex > membrane CF0 subcomplex > subunit b
Species: Lactuca sativa
Database: MapMan bin assignment (PLAZA 5.0)
Identifier: 1.1.9.1.2
Parent bin: Photosynthesis > photophosphorylation > ATP synthase complex > membrane CF0 subcomplex

Genes assigned to this bin (2):
- Lsat_1_v5_gn_1_38680
- Lsat_1_v5_gn_3_117960
